AGORA2 Tannerella sp 6 1 58FAA CT1: Glyoxylate and dicarboxylate metabolism
Organism: Tannerella sp 6 1 58FAA CT1
3 reactions and 3 genes.

reaction | equation | compartment | EC | gene rule | PMID
GLYCLTDx: Glycolate dehydrogenase (NAD) | glyoxylate + proton + Nicotinamide adenine dinucleotide - reduced → glycolate + Nicotinamide adenine dinucleotide | cytosol | 1.1.1.26 | HMPREF1033_RS12365 and HMPREF1033_RS12365 | -
GLYCLTDy: Glycolate Dehydrogenase (NADP) | glyoxylate + proton + Nicotinamide adenine dinucleotide phosphate - reduced → glycolate + Nicotinamide adenine dinucleotide phosphate | cytosol | 1.1.1.79 | HMPREF1033_RS12365 and HMPREF1033_RS12365 | -
PGLYCP: Phosphoglycolate Phosphatase | 2-phosphonatoglycolate(3-) + Water → glycolate + hydrogenphosphate | cytosol | 3.1.3.18 | HMPREF1033_RS13895 or HMPREF1033_RS11830 | -

Genes: HMPREF1033_RS12365, HMPREF1033_RS13895, HMPREF1033_RS11830